AGORA2 Edwardsiella tarda 080813: Transport, periplasmatic (part 1 of 5)
Organism: Edwardsiella tarda 080813
1002 reactions.

reaction | equation | compartment | EC | gene rule | PMID
1,5-Diaminopentane diffusion extracellular to periplasm | 1,5-Diaminopentane [extracellular space] <-> 1,5-Diaminopentane [periplasm] | several | - | - | -
Lysine/Cadaverine antiporter, periplasmatic | 1,5-Diaminopentane [cytosol] + H+ [periplasm] + L-lysine [periplasm] <-> 1,5-Diaminopentane [periplasm] + H+ [cytosol] + L-lysine [cytosol] | several | - | - | -
L-lysine transport out via proton antiport (cytoplasm to extracellular), periplasmatic | H+ [periplasm] + L-lysine [cytosol] -> H+ [cytosol] + L-lysine [periplasm] | several | - | - | -
L-lysine diffusion extracellular to periplasm | L-lysine [extracellular space] <-> L-lysine [periplasm] | several | - | - | -
1-hydroxy S-ibuprofen-glucuronide diffusion extracellular to periplasm | 1-hydroxy S-ibuprofen-glucuronide [extracellular space] <-> 1-hydroxy S-ibuprofen-glucuronide [periplasm] | several | - | - | -
Glucuronate transport in via proton symport (in),1-hydroxy S-ibuprofen-glucuronide, periplasmatic | 1-hydroxy S-ibuprofen-glucuronide [periplasm] + H+ [periplasm] -> 1-hydroxy S-ibuprofen-glucuronide [cytosol] + H+ [cytosol] | several | - | - | -
beta-glucuronidase reaction product export,1-hydroxy S-ibuprofen, periplasmatic | 1-hydroxy S-ibuprofen [cytosol] -> 1-hydroxy S-ibuprofen [periplasm] | several | - | - | -
1-hydroxy S-ibuprofen diffusion extracellular to periplasm | 1-hydroxy S-ibuprofen [extracellular space] <-> 1-hydroxy S-ibuprofen [periplasm] | several | - | - | -
1-OH-midazolam-glucuronide diffusion extracellular to periplasm | 1-OH-midazolam-glucuronide [extracellular space] <-> 1-OH-midazolam-glucuronide [periplasm] | several | - | - | -
Glucuronate transport in via proton symport 1-OH-midazolam-glucuronide, periplasmatic | 1-OH-midazolam-glucuronide [periplasm] + H+ [periplasm] -> 1-OH-midazolam-glucuronide [cytosol] + H+ [cytosol] | several | - | - | -
beta-glucuronidase reaction product export 1-OH-midazolam, periplasmatic | 1-OH-midazolam [cytosol] -> 1-OH-midazolam [periplasm] | several | - | - | -
1-OH-midazolam diffusion extracellular to periplasm | 1-OH-midazolam [extracellular space] <-> 1-OH-midazolam [periplasm] | several | - | - | -
2-Demethylmenaquinone 8 diffusion extracellular to periplasm | 2-Demethylmenaquinone 8 [extracellular space] <-> 2-Demethylmenaquinone 8 [periplasm] | several | - | - | -
2-Demethylmenaquinone 8 uptake via ABC transporter, periplasmatic | 2-Demethylmenaquinone 8 [periplasm] + ATP [cytosol] + H2O [cytosol] -> 2-Demethylmenaquinone 8 [cytosol] + ADP [cytosol] + H+ [cytosol] + phosphate [cytosol] | several | - | - | -
2-hydroxy-atorvastatin-acyl-glucuronide diffusion extracellular to periplasm | 2-hydroxy-atorvastatin-acyl-glucuronide [extracellular space] <-> 2-hydroxy-atorvastatin-acyl-glucuronide [periplasm] | several | - | - | -
Glucuronate transport in via proton symport 2-hydroxy-atorvastatin-acyl-glucuronide, periplasmatic | 2-hydroxy-atorvastatin-acyl-glucuronide [periplasm] + H+ [periplasm] -> 2-hydroxy-atorvastatin-acyl-glucuronide [cytosol] + H+ [cytosol] | several | - | - | -
beta-glucuronidase reaction product export 2-hydroxy-atorvastatin-acid / ortho-hydroxy-atorvastatin acid, periplasmatic | 2-hydroxy-atorvastatin-acid / ortho-hydroxy-atorvastatin acid [cytosol] -> 2-hydroxy-atorvastatin-acid / ortho-hydroxy-atorvastatin acid [periplasm] | several | - | - | -
2-hydroxy-atorvastatin-acid / ortho-hydroxy-atorvastatin acid diffusion extracellular to periplasm | 2-hydroxy-atorvastatin-acid / ortho-hydroxy-atorvastatin acid [extracellular space] <-> 2-hydroxy-atorvastatin-acid / ortho-hydroxy-atorvastatin acid [periplasm] | several | - | - | -
2-hydroxy-atorvastatin-lactone-glucuronide diffusion extracellular to periplasm | 2-hydroxy-atorvastatin-lactone-glucuronide [extracellular space] <-> 2-hydroxy-atorvastatin-lactone-glucuronide [periplasm] | several | - | - | -
Glucuronate transport in via proton symport 2-hydroxy-atorvastatin-lactone-glucuronide, periplasmatic | 2-hydroxy-atorvastatin-lactone-glucuronide [periplasm] + H+ [periplasm] -> 2-hydroxy-atorvastatin-lactone-glucuronide [cytosol] + H+ [cytosol] | several | - | - | -
beta-glucuronidase reaction product export 2-hydroxy-atorvastatin-lactone / ortho-hydroxy-atorvastatin lactone, periplasmatic | 2-hydroxy-atorvastatin-lactone / ortho-hydroxy-atorvastatin lactone [cytosol] -> 2-hydroxy-atorvastatin-lactone / ortho-hydroxy-atorvastatin lactone [periplasm] | several | - | - | -
2-hydroxy-atorvastatin-lactone / ortho-hydroxy-atorvastatin lactone diffusion extracellular to periplasm | 2-hydroxy-atorvastatin-lactone / ortho-hydroxy-atorvastatin lactone [extracellular space] <-> 2-hydroxy-atorvastatin-lactone / ortho-hydroxy-atorvastatin lactone [periplasm] | several | - | - | -
2-hydroxy S-ibuprofen-glucuronide diffusion extracellular to periplasm | 2-hydroxy S-ibuprofen-glucuronide [extracellular space] <-> 2-hydroxy S-ibuprofen-glucuronide [periplasm] | several | - | - | -
Glucuronate transport in via proton symport (in),2-hydroxy S-ibuprofen-glucuronide, periplasmatic | 2-hydroxy S-ibuprofen-glucuronide [periplasm] + H+ [periplasm] -> 2-hydroxy S-ibuprofen-glucuronide [cytosol] + H+ [cytosol] | several | - | - | -
beta-glucuronidase reaction product export,2-hydroxy-S-ibuprofen, periplasmatic | 2-hydroxy-S-ibuprofen [cytosol] -> 2-hydroxy-S-ibuprofen [periplasm] | several | - | - | -
2-hydroxy-S-ibuprofen diffusion extracellular to periplasm | 2-hydroxy-S-ibuprofen [extracellular space] <-> 2-hydroxy-S-ibuprofen [periplasm] | several | - | - | -
2-Hydroxy Carbamazepine Glucuronide diffusion extracellular to periplasm | 2-Hydroxy Carbamazepine Glucuronide [extracellular space] <-> 2-Hydroxy Carbamazepine Glucuronide [periplasm] | several | - | - | -
Glucuronate transport in via proton symport 2-Hydroxy Carbamazepine Glucuronide, periplasmatic | 2-Hydroxy Carbamazepine Glucuronide [periplasm] + H+ [periplasm] -> 2-Hydroxy Carbamazepine Glucuronide [cytosol] + H+ [cytosol] | several | - | - | -
beta-glucuronidase reaction product export 2-Hydroxycarbamazepine, periplasmatic | 2-Hydroxycarbamazepine [cytosol] -> 2-Hydroxycarbamazepine [periplasm] | several | - | - | -
2-Hydroxycarbamazepine diffusion extracellular to periplasm | 2-Hydroxycarbamazepine [extracellular space] <-> 2-Hydroxycarbamazepine [periplasm] | several | - | - | -
2-Hydroxymetronidazole Glucuronide diffusion extracellular to periplasm | 2-Hydroxymetronidazole Glucuronide [extracellular space] <-> 2-Hydroxymetronidazole Glucuronide [periplasm] | several | - | - | -
Glucuronate transport in via proton symport 2-Hydroxymetronidazole Glucuronide, periplasmatic | 2-Hydroxymetronidazole Glucuronide [periplasm] + H+ [periplasm] -> 2-Hydroxymetronidazole Glucuronide [cytosol] + H+ [cytosol] | several | - | - | -
beta-glucuronidase reaction product export 2-Hydroxymetronidazole, periplasmatic | 2-Hydroxymetronidazole [cytosol] -> 2-Hydroxymetronidazole [periplasm] | several | - | - | -
2-Hydroxymetronidazole diffusion extracellular to periplasm | 2-Hydroxymetronidazole [extracellular space] <-> 2-Hydroxymetronidazole [periplasm] | several | - | - | -
L-dopa diffusion extracellular to periplasm | L-dopa [extracellular space] <-> L-dopa [periplasm] | several | - | - | -
L-Dopa/Dopamine antiport, periplasmatic | L-dopa [periplasm] + Dopamine [cytosol] <-> L-dopa [cytosol] + Dopamine [periplasm] | several | - | - | -
Dopamine diffusion extracellular to periplasm | Dopamine [extracellular space] <-> Dopamine [periplasm] | several | - | - | -
3-hydroxy S-ibuprofen-glucuronide diffusion extracellular to periplasm | 3-hydroxy S-ibuprofen-glucuronide [extracellular space] <-> 3-hydroxy S-ibuprofen-glucuronide [periplasm] | several | - | - | -
Glucuronate transport in via proton symport (in),3-hydroxy S-ibuprofen-glucuronide, periplasmatic | 3-hydroxy S-ibuprofen-glucuronide [periplasm] + H+ [periplasm] -> 3-hydroxy S-ibuprofen-glucuronide [cytosol] + H+ [cytosol] | several | - | - | -
beta-glucuronidase reaction product export,3-hydroxy S-ibuprofen, periplasmatic | 3-hydroxy S-ibuprofen [cytosol] -> 3-hydroxy S-ibuprofen [periplasm] | several | - | - | -
3-hydroxy S-ibuprofen diffusion extracellular to periplasm | 3-hydroxy S-ibuprofen [extracellular space] <-> 3-hydroxy S-ibuprofen [periplasm] | several | - | - | -
beta-glucuronidase reaction product export 3-methoxy-acetaminophen, periplasmatic | 3-methoxy-acetaminophen [cytosol] -> 3-methoxy-acetaminophen [periplasm] | several | - | - | -
3-methoxy-acetaminophen diffusion extracellular to periplasm | 3-methoxy-acetaminophen [extracellular space] <-> 3-methoxy-acetaminophen [periplasm] | several | - | - | -
3-Hydroxy Carbamazepine Glucuronide diffusion extracellular to periplasm | 3-Hydroxy Carbamazepine Glucuronide [extracellular space] <-> 3-Hydroxy Carbamazepine Glucuronide [periplasm] | several | - | - | -
Glucuronate transport in via proton symport 3-Hydroxy Carbamazepine Glucuronide, periplasmatic | 3-Hydroxy Carbamazepine Glucuronide [periplasm] + H+ [periplasm] -> 3-Hydroxy Carbamazepine Glucuronide [cytosol] + H+ [cytosol] | several | - | - | -
beta-glucuronidase reaction product export 3-Hydroxycarbamazepine, periplasmatic | 3-Hydroxycarbamazepine [cytosol] -> 3-Hydroxycarbamazepine [periplasm] | several | - | - | -
3-Hydroxycarbamazepine diffusion extracellular to periplasm | 3-Hydroxycarbamazepine [extracellular space] <-> 3-Hydroxycarbamazepine [periplasm] | several | - | - | -
3-Hydroxydesloratadine Glucuronide diffusion extracellular to periplasm | 3-Hydroxydesloratadine Glucuronide [extracellular space] <-> 3-Hydroxydesloratadine Glucuronide [periplasm] | several | - | - | -
Glucuronate transport in via proton symport 3-Hydroxydesloratadine Glucuronide, periplasmatic | 3-Hydroxydesloratadine Glucuronide [periplasm] + H+ [periplasm] -> 3-Hydroxydesloratadine Glucuronide [cytosol] + H+ [cytosol] | several | - | - | -
beta-glucuronidase reaction product export 3-Hydroxydesloratadine, periplasmatic | 3-Hydroxydesloratadine [cytosol] -> 3-Hydroxydesloratadine [periplasm] | several | - | - | -
3-Hydroxydesloratadine diffusion extracellular to periplasm | 3-Hydroxydesloratadine [extracellular space] <-> 3-Hydroxydesloratadine [periplasm] | several | - | - | -
3-Hydroxy N-Desethylamiodarone Glucuronide (3-Hydroxy_MDEA_Glc) (M15) diffusion extracellular to periplasm | 3-Hydroxy N-Desethylamiodarone Glucuronide (3-Hydroxy_MDEA_Glc) (M15) [extracellular space] <-> 3-Hydroxy N-Desethylamiodarone Glucuronide (3-Hydroxy_MDEA_Glc) (M15) [periplasm] | several | - | - | -
Glucuronate transport in via proton symport 3-Hydroxy N-Desethylamiodarone Glucuronide (3-Hydroxy_MDEA_Glc) (M15), periplasmatic | 3-Hydroxy N-Desethylamiodarone Glucuronide (3-Hydroxy_MDEA_Glc) (M15) [periplasm] + H+ [periplasm] -> 3-Hydroxy N-Desethylamiodarone Glucuronide (3-Hydroxy_MDEA_Glc) (M15) [cytosol] + H+ [cytosol] | several | - | - | -
beta-glucuronidase reaction product export 3-Hydroxy N-Desethylamiodarone (3-Hydroxy_MDEA) (M8), periplasmatic | 3-Hydroxy N-Desethylamiodarone (3-Hydroxy_MDEA) (M8) [cytosol] -> 3-Hydroxy N-Desethylamiodarone (3-Hydroxy_MDEA) (M8) [periplasm] | several | - | - | -
3-Hydroxy N-Desethylamiodarone (3-Hydroxy_MDEA) (M8) diffusion extracellular to periplasm | 3-Hydroxy N-Desethylamiodarone (3-Hydroxy_MDEA) (M8) [extracellular space] <-> 3-Hydroxy N-Desethylamiodarone (3-Hydroxy_MDEA) (M8) [periplasm] | several | - | - | -
3-Hydroxymorphinan O-Glucuronide diffusion extracellular to periplasm | 3-Hydroxymorphinan O-Glucuronide [extracellular space] <-> 3-Hydroxymorphinan O-Glucuronide [periplasm] | several | - | - | -
Glucuronate transport in via proton symport 3-Hydroxymorphinan O-Glucuronide, periplasmatic | 3-Hydroxymorphinan O-Glucuronide [periplasm] + H+ [periplasm] -> 3-Hydroxymorphinan O-Glucuronide [cytosol] + H+ [cytosol] | several | - | - | -
beta-glucuronidase reaction product export 3-Hydroxymorphinan, periplasmatic | 3-Hydroxymorphinan [cytosol] -> 3-Hydroxymorphinan [periplasm] | several | - | - | -
3-Hydroxymorphinan diffusion extracellular to periplasm | 3-Hydroxymorphinan [extracellular space] <-> 3-Hydroxymorphinan [periplasm] | several | - | - | -
4-Aminobutanoate diffusion extracellular to periplasm | 4-Aminobutanoate [extracellular space] <-> 4-Aminobutanoate [periplasm] | several | - | - | -
4-aminobutyrate/glutamate antiport, periplasmatic | 4-Aminobutanoate [cytosol] + L-glutamate [periplasm] <-> 4-Aminobutanoate [periplasm] + L-glutamate [cytosol] | several | - | - | -
L-glutamate transport via proton symport, reversible, periplasmatic | L-glutamate [periplasm] + H+ [periplasm] <-> L-glutamate [cytosol] + H+ [cytosol] | several | - | - | -
4-Dehydroxytempol 1-O-Glucuronide diffusion extracellular to periplasm | 4-Dehydroxytempol 1-O-Glucuronide [extracellular space] <-> 4-Dehydroxytempol 1-O-Glucuronide [periplasm] | several | - | - | -
Glucuronate transport in via proton symport 4-Dehydroxytempol 1-O-Glucuronide, periplasmatic | 4-Dehydroxytempol 1-O-Glucuronide [periplasm] + H+ [periplasm] -> 4-Dehydroxytempol 1-O-Glucuronide [cytosol] + H+ [cytosol] | several | - | - | -
beta-glucuronidase reaction product export 4-Dehydroxytempol, periplasmatic | 4-Dehydroxytempol [cytosol] -> 4-Dehydroxytempol [periplasm] | several | - | - | -
4-Dehydroxytempol diffusion extracellular to periplasm | 4-Dehydroxytempol [extracellular space] <-> 4-Dehydroxytempol [periplasm] | several | - | - | -
4-OH-midazolam-glucuronide diffusion extracellular to periplasm | 4-OH-midazolam-glucuronide [extracellular space] <-> 4-OH-midazolam-glucuronide [periplasm] | several | - | - | -
Glucuronate transport in via proton symport 4-OH-midazolam-glucuronide, periplasmatic | 4-OH-midazolam-glucuronide [periplasm] + H+ [periplasm] -> 4-OH-midazolam-glucuronide [cytosol] + H+ [cytosol] | several | - | - | -
beta-glucuronidase reaction product export 4-OH-midazolam, periplasmatic | 4-OH-midazolam [cytosol] -> 4-OH-midazolam [periplasm] | several | - | - | -
4-OH-midazolam diffusion extracellular to periplasm | 4-OH-midazolam [extracellular space] <-> 4-OH-midazolam [periplasm] | several | - | - | -
4-Hydroxydiclofenac Glucuronide diffusion extracellular to periplasm | 4-Hydroxydiclofenac Glucuronide [extracellular space] <-> 4-Hydroxydiclofenac Glucuronide [periplasm] | several | - | - | -
Glucuronate transport in via proton symport 4-Hydroxydiclofenac Glucuronide, periplasmatic | 4-Hydroxydiclofenac Glucuronide [periplasm] + H+ [periplasm] -> 4-Hydroxydiclofenac Glucuronide [cytosol] + H+ [cytosol] | several | - | - | -
beta-glucuronidase reaction product export 4-Hydroxydiclofenac, periplasmatic | 4-Hydroxydiclofenac [cytosol] -> 4-Hydroxydiclofenac [periplasm] | several | - | - | -
4-Hydroxydiclofenac diffusion extracellular to periplasm | 4-Hydroxydiclofenac [extracellular space] <-> 4-Hydroxydiclofenac [periplasm] | several | - | - | -
4-Hydroxybenzyl Ketoprofen Glucuronide diffusion extracellular to periplasm | 4-Hydroxybenzyl Ketoprofen Glucuronide [extracellular space] <-> 4-Hydroxybenzyl Ketoprofen Glucuronide [periplasm] | several | - | - | -
Glucuronate transport in via proton symport 4-Hydroxybenzyl Ketoprofen Glucuronide, periplasmatic | 4-Hydroxybenzyl Ketoprofen Glucuronide [periplasm] + H+ [periplasm] -> 4-Hydroxybenzyl Ketoprofen Glucuronide [cytosol] + H+ [cytosol] | several | - | - | -
beta-glucuronidase reaction product export 4-Hydroxybenzyl Ketoprofen, periplasmatic | 4-Hydroxybenzyl Ketoprofen [cytosol] -> 4-Hydroxybenzyl Ketoprofen [periplasm] | several | - | - | -
4-Hydroxybenzyl Ketoprofen diffusion extracellular to periplasm | 4-Hydroxybenzyl Ketoprofen [extracellular space] <-> 4-Hydroxybenzyl Ketoprofen [periplasm] | several | - | - | -
4-Hydroxy Levamisole Glucuronide diffusion extracellular to periplasm | 4-Hydroxy Levamisole Glucuronide [extracellular space] <-> 4-Hydroxy Levamisole Glucuronide [periplasm] | several | - | - | -
Glucuronate transport in via proton symport 4-Hydroxy Levamisole Glucuronide, periplasmatic | 4-Hydroxy Levamisole Glucuronide [periplasm] + H+ [periplasm] -> 4-Hydroxy Levamisole Glucuronide [cytosol] + H+ [cytosol] | several | - | - | -
beta-glucuronidase reaction product export 4-Hydroxy Levamisole (M1), periplasmatic | 4-Hydroxy Levamisole (M1) [cytosol] -> 4-Hydroxy Levamisole (M1) [periplasm] | several | - | - | -
4-Hydroxy Levamisole (M1) diffusion extracellular to periplasm | 4-Hydroxy Levamisole (M1) [extracellular space] <-> 4-Hydroxy Levamisole (M1) [periplasm] | several | - | - | -
4-Hydroxymethamphetamine Glucuronide diffusion extracellular to periplasm | 4-Hydroxymethamphetamine Glucuronide [extracellular space] <-> 4-Hydroxymethamphetamine Glucuronide [periplasm] | several | - | - | -
Glucuronate transport in via proton symport 4-Hydroxymethamphetamine Glucuronide, periplasmatic | 4-Hydroxymethamphetamine Glucuronide [periplasm] + H+ [periplasm] -> 4-Hydroxymethamphetamine Glucuronide [cytosol] + H+ [cytosol] | several | - | - | -
beta-glucuronidase reaction product export 4-Hydroxymethamphetamine, periplasmatic | 4-Hydroxymethamphetamine [cytosol] -> 4-Hydroxymethamphetamine [periplasm] | several | - | - | -
4-Hydroxymethamphetamine diffusion extracellular to periplasm | 4-Hydroxymethamphetamine [extracellular space] <-> 4-Hydroxymethamphetamine [periplasm] | several | - | - | -
4-Hydroxypropranolol Glucuronide diffusion extracellular to periplasm | 4-Hydroxypropranolol Glucuronide [extracellular space] <-> 4-Hydroxypropranolol Glucuronide [periplasm] | several | - | - | -
Glucuronate transport in via proton symport 4-Hydroxypropranolol Glucuronide, periplasmatic | 4-Hydroxypropranolol Glucuronide [periplasm] + H+ [periplasm] -> 4-Hydroxypropranolol Glucuronide [cytosol] + H+ [cytosol] | several | - | - | -
beta-glucuronidase reaction product export 4-Hydroxypropanolol, periplasmatic | 4-Hydroxypropanolol [cytosol] -> 4-Hydroxypropanolol [periplasm] | several | - | - | -
4-Hydroxypropanolol diffusion extracellular to periplasm | 4-Hydroxypropanolol [extracellular space] <-> 4-Hydroxypropanolol [periplasm] | several | - | - | -
4-Hydroxy Triazolam Glucuronide diffusion extracellular to periplasm | 4-Hydroxy Triazolam Glucuronide [extracellular space] <-> 4-Hydroxy Triazolam Glucuronide [periplasm] | several | - | - | -
Glucuronate transport in via proton symport 4-Hydroxy Triazolam Glucuronide, periplasmatic | 4-Hydroxy Triazolam Glucuronide [periplasm] + H+ [periplasm] -> 4-Hydroxy Triazolam Glucuronide [cytosol] + H+ [cytosol] | several | - | - | -
beta-glucuronidase reaction product export 4-Hydroxytriazolam, periplasmatic | 4-Hydroxytriazolam [cytosol] -> 4-Hydroxytriazolam [periplasm] | several | - | - | -
4-Hydroxytriazolam diffusion extracellular to periplasm | 4-Hydroxytriazolam [extracellular space] <-> 4-Hydroxytriazolam [periplasm] | several | - | - | -
4-Hydroxyvoriconazole Glucuronide diffusion extracellular to periplasm | 4-Hydroxyvoriconazole Glucuronide [extracellular space] <-> 4-Hydroxyvoriconazole Glucuronide [periplasm] | several | - | - | -
Glucuronate transport in via proton symport 4-Hydroxyvoriconazole Glucuronide, periplasmatic | 4-Hydroxyvoriconazole Glucuronide [periplasm] + H+ [periplasm] -> 4-Hydroxyvoriconazole Glucuronide [cytosol] + H+ [cytosol] | several | - | - | -
beta-glucuronidase reaction product export 4-Hydroxyvoriconazole, periplasmatic | 4-Hydroxyvoriconazole [cytosol] -> 4-Hydroxyvoriconazole [periplasm] | several | - | - | -
4-Hydroxyvoriconazole diffusion extracellular to periplasm | 4-Hydroxyvoriconazole [extracellular space] <-> 4-Hydroxyvoriconazole [periplasm] | several | - | - | -
5-Fluorouracil diffusion extracellular to periplasm | 5-Fluorouracil [extracellular space] <-> 5-Fluorouracil [periplasm] | several | - | - | -
5-Fluorouracil transport via Faciliated Diffusion, periplasmatic | 5-Fluorouracil [periplasm] <-> 5-Fluorouracil [cytosol] | several | - | - | -
5-hydroxy-fluvastatin-glucuronide diffusion extracellular to periplasm | 5-hydroxy-fluvastatin-glucuronide [extracellular space] <-> 5-hydroxy-fluvastatin-glucuronide [periplasm] | several | - | - | -
Glucuronate transport in via proton symport 5-hydroxy-fluvastatin-glucuronide, periplasmatic | 5-hydroxy-fluvastatin-glucuronide [periplasm] + H+ [periplasm] -> 5-hydroxy-fluvastatin-glucuronide [cytosol] + H+ [cytosol] | several | - | - | -
beta-glucuronidase reaction product export 5-hydroxy-fluvastatin, periplasmatic | 5-hydroxy-fluvastatin [cytosol] -> 5-hydroxy-fluvastatin [periplasm] | several | - | - | -
5-hydroxy-fluvastatin diffusion extracellular to periplasm | 5-hydroxy-fluvastatin [extracellular space] <-> 5-hydroxy-fluvastatin [periplasm] | several | - | - | -
5-Hydroxy-Sulfapyridine-O-Glucuronide diffusion extracellular to periplasm | 5-Hydroxy-Sulfapyridine-O-Glucuronide [extracellular space] <-> 5-Hydroxy-Sulfapyridine-O-Glucuronide [periplasm] | several | - | - | -
Glucuronate transport in via proton symport 5-Hydroxy-Sulfapyridine-O-Glucuronide, periplasmatic | 5-Hydroxy-Sulfapyridine-O-Glucuronide [periplasm] + H+ [periplasm] -> 5-Hydroxy-Sulfapyridine-O-Glucuronide [cytosol] + H+ [cytosol] | several | - | - | -
beta-glucuronidase reaction product export 5-Hydroxy-Sulfapyridine, periplasmatic | 5-Hydroxy-Sulfapyridine [cytosol] -> 5-Hydroxy-Sulfapyridine [periplasm] | several | - | - | -
5-Hydroxy-Sulfapyridine diffusion extracellular to periplasm | 5-Hydroxy-Sulfapyridine [extracellular space] <-> 5-Hydroxy-Sulfapyridine [periplasm] | several | - | - | -
6-beta-OH-gliclazide-glucuronide diffusion extracellular to periplasm | 6-beta-OH-gliclazide-glucuronide [extracellular space] <-> 6-beta-OH-gliclazide-glucuronide [periplasm] | several | - | - | -
Glucuronate transport in via proton symport 6-beta-OH-gliclazide-glucuronide, periplasmatic | 6-beta-OH-gliclazide-glucuronide [periplasm] + H+ [periplasm] -> 6-beta-OH-gliclazide-glucuronide [cytosol] + H+ [cytosol] | several | - | - | -
beta-glucuronidase reaction product export 6-beta-OH-gliclazide, periplasmatic | 6-beta-OH-gliclazide [cytosol] -> 6-beta-OH-gliclazide [periplasm] | several | - | - | -
6-beta-OH-gliclazide diffusion extracellular to periplasm | 6-beta-OH-gliclazide [extracellular space] <-> 6-beta-OH-gliclazide [periplasm] | several | - | - | -
6-hydroxy-fluvastatin-glucuronide diffusion extracellular to periplasm | 6-hydroxy-fluvastatin-glucuronide [extracellular space] <-> 6-hydroxy-fluvastatin-glucuronide [periplasm] | several | - | - | -
Glucuronate transport in via proton symport 6-hydroxy-fluvastatin-glucuronide, periplasmatic | 6-hydroxy-fluvastatin-glucuronide [periplasm] + H+ [periplasm] -> 6-hydroxy-fluvastatin-glucuronide [cytosol] + H+ [cytosol] | several | - | - | -
beta-glucuronidase reaction product export 6-hydroxy-fluvastatin, periplasmatic | 6-hydroxy-fluvastatin [cytosol] -> 6-hydroxy-fluvastatin [periplasm] | several | - | - | -
6-hydroxy-fluvastatin diffusion extracellular to periplasm | 6-hydroxy-fluvastatin [extracellular space] <-> 6-hydroxy-fluvastatin [periplasm] | several | - | - | -
7-Aminoclonazepam diffusion extracellular to periplasm | 7-Aminoclonazepam [extracellular space] <-> 7-Aminoclonazepam [periplasm] | several | - | - | -
7-Aminoclonazepam transport, reversible, hypothetical reaction, periplasmatic | 7-Aminoclonazepam [periplasm] <-> 7-Aminoclonazepam [cytosol] | several | - | - | -
7-beta-OH-gliclazide-glucuronide diffusion extracellular to periplasm | 7-beta-OH-gliclazide-glucuronide [extracellular space] <-> 7-beta-OH-gliclazide-glucuronide [periplasm] | several | - | - | -
Glucuronate transport in via proton symport (in),7-beta-OH-gliclazide-glucuronide, periplasmatic | 7-beta-OH-gliclazide-glucuronide [periplasm] + H+ [periplasm] -> 7-beta-OH-gliclazide-glucuronide [cytosol] + H+ [cytosol] | several | - | - | -
beta-glucuronidase reaction product export,7-beta-OH-gliclazide, periplasmatic | 7-beta-OH-gliclazide [cytosol] -> 7-beta-OH-gliclazide [periplasm] | several | - | - | -
7-beta-OH-gliclazide diffusion extracellular to periplasm | 7-beta-OH-gliclazide [extracellular space] <-> 7-beta-OH-gliclazide [periplasm] | several | - | - | -
7-hydroxy-Efavirenz Glucuronide diffusion extracellular to periplasm | 7-hydroxy-Efavirenz Glucuronide [extracellular space] <-> 7-hydroxy-Efavirenz Glucuronide [periplasm] | several | - | - | -
Glucuronate transport in via proton symport 7-hydroxy-Efavirenz Glucuronide, periplasmatic | 7-hydroxy-Efavirenz Glucuronide [periplasm] + H+ [periplasm] -> 7-hydroxy-Efavirenz Glucuronide [cytosol] + H+ [cytosol] | several | - | - | -
beta-glucuronidase reaction product export 7-hydroxy-Efavirenz, periplasmatic | 7-hydroxy-Efavirenz [cytosol] -> 7-hydroxy-Efavirenz [periplasm] | several | - | - | -
7-hydroxy-Efavirenz diffusion extracellular to periplasm | 7-hydroxy-Efavirenz [extracellular space] <-> 7-hydroxy-Efavirenz [periplasm] | several | - | - | -
8,14-Dihydroxyefavirenz Glucuronide diffusion extracellular to periplasm | 8,14-Dihydroxyefavirenz Glucuronide [extracellular space] <-> 8,14-Dihydroxyefavirenz Glucuronide [periplasm] | several | - | - | -
Glucuronate transport in via proton symport 8 14-Dihydroxyefavirenz Glucuronide, periplasmatic | 8,14-Dihydroxyefavirenz Glucuronide [periplasm] + H+ [periplasm] -> 8,14-Dihydroxyefavirenz Glucuronide [cytosol] + H+ [cytosol] | several | - | - | -
beta-glucuronidase reaction product export 8 14-Dihydroxyefavirenz, periplasmatic | 8,14-Dihydroxyefavirenz [cytosol] -> 8,14-Dihydroxyefavirenz [periplasm] | several | - | - | -
8,14-Dihydroxyefavirenz diffusion extracellular to periplasm | 8,14-Dihydroxyefavirenz [extracellular space] <-> 8,14-Dihydroxyefavirenz [periplasm] | several | - | - | -
8-hydroxy-Efavirenz Glucuronide diffusion extracellular to periplasm | 8-hydroxy-Efavirenz Glucuronide [extracellular space] <-> 8-hydroxy-Efavirenz Glucuronide [periplasm] | several | - | - | -
Glucuronate transport in via proton symport 8-hydroxy-Efavirenz Glucuronide, periplasmatic | 8-hydroxy-Efavirenz Glucuronide [periplasm] + H+ [periplasm] -> 8-hydroxy-Efavirenz Glucuronide [cytosol] + H+ [cytosol] | several | - | - | -
beta-glucuronidase reaction product export 8-hydroxy-Efavirenz, periplasmatic | 8-hydroxy-Efavirenz [cytosol] -> 8-hydroxy-Efavirenz [periplasm] | several | - | - | -
8-hydroxy-Efavirenz diffusion extracellular to periplasm | 8-hydroxy-Efavirenz [extracellular space] <-> 8-hydroxy-Efavirenz [periplasm] | several | - | - | -
acetoacetate diffusion extracellular to periplasm | Acetoacetate [extracellular space] <-> Acetoacetate [periplasm] | several | - | - | -
Acetoacetate Transport via Proton Symport, periplasmatic | Acetoacetate [periplasm] + H+ [periplasm] <-> Acetoacetate [cytosol] + H+ [cytosol] | several | - | - | -
acetaldehyde diffusion extracellular to periplasm | Acetaldehyde [extracellular space] <-> Acetaldehyde [periplasm] | several | - | - | -
Acetaldehyde Reversible Transport, periplasmatic | Acetaldehyde [periplasm] <-> Acetaldehyde [cytosol] | several | - | - | -
N-acetyl-D-glucosamine diffusion extracellular to periplasm | N-acetyl-D-glucosamine [extracellular space] <-> N-acetyl-D-glucosamine [periplasm] | several | - | - | -
N-Acetyl-D-glucosamine transport via PEP:Pyr PTS, periplasmatic | N-acetyl-D-glucosamine [periplasm] + Phosphoenolpyruvate [cytosol] -> N-acetyl-D-glucosamine 6-phosphate(2-) [cytosol] + Pyruvate [cytosol] | several | - | - | -
Acetaminophen glucuronide diffusion extracellular to periplasm | Acetaminophen glucuronide [extracellular space] <-> Acetaminophen glucuronide [periplasm] | several | - | - | -
Glucuronate transport in via proton symport Acetaminophen glucuronide, periplasmatic | Acetaminophen glucuronide [periplasm] + H+ [periplasm] -> Acetaminophen glucuronide [cytosol] + H+ [cytosol] | several | - | - | -
Acetaminophen Glucuronide diffusion extracellular to periplasm | Acetaminophen Glucuronide [extracellular space] <-> Acetaminophen Glucuronide [periplasm] | several | - | - | -
Glucuronate transport in via proton symport Acetaminophen Glucuronide, periplasmatic | Acetaminophen Glucuronide [periplasm] + H+ [periplasm] -> Acetaminophen Glucuronide [cytosol] + H+ [cytosol] | several | - | - | -
beta-glucuronidase reaction product export Acetaminophen, periplasmatic | acetaminophen/ paracetamol [cytosol] -> acetaminophen/ paracetamol [periplasm] | several | - | - | -
acetaminophen/ paracetamol diffusion extracellular to periplasm | acetaminophen/ paracetamol [extracellular space] <-> acetaminophen/ paracetamol [periplasm] | several | - | - | -
Acetyl 4-Aminobenzoylglycine Glucuronide diffusion extracellular to periplasm | Acetyl 4-Aminobenzoylglycine Glucuronide [extracellular space] <-> Acetyl 4-Aminobenzoylglycine Glucuronide [periplasm] | several | - | - | -
Glucuronate transport in via proton symport Acetyl 4-Aminobenzoylglycine Glucuronide, periplasmatic | Acetyl 4-Aminobenzoylglycine Glucuronide [periplasm] + H+ [periplasm] -> Acetyl 4-Aminobenzoylglycine Glucuronide [cytosol] + H+ [cytosol] | several | - | - | -
beta-glucuronidase reaction product export Acetyl 4-Aminobenzoylglycine, periplasmatic | Acetyl 4-Aminobenzoylglycine [cytosol] -> Acetyl 4-Aminobenzoylglycine [periplasm] | several | - | - | -
Acetyl 4-Aminobenzoylglycine diffusion extracellular to periplasm | Acetyl 4-Aminobenzoylglycine [extracellular space] <-> Acetyl 4-Aminobenzoylglycine [periplasm] | several | - | - | -
acetate diffusion extracellular to periplasm | Acetate [extracellular space] <-> Acetate [periplasm] | several | - | - | -
acetate transporter, periplasmatic | Acetate [periplasm] <-> Acetate [cytosol] | several | - | - | -
Adenosine diffusion extracellular to periplasm | Adenosine [extracellular space] <-> Adenosine [periplasm] | several | - | - | -
Adenosine Transport Cnt3, periplasmatic | Adenosine [periplasm] + H+ [periplasm] <-> Adenosine [cytosol] + H+ [cytosol] | several | - | - | -
Adenosylcobalamin diffusion extracellular to periplasm | Adenosylcobalamin [extracellular space] <-> Adenosylcobalamin [periplasm] | several | - | - | -
Adenosylcobalamin transport via ABC system, periplasmatic | Adenosylcobalamin [periplasm] + ATP [cytosol] + H2O [cytosol] -> Adenosylcobalamin [cytosol] + ADP [cytosol] + H+ [cytosol] + phosphate [cytosol] | several | - | - | -
L-alanyl-L-aspartate diffusion extracellular to periplasm | L-alanyl-L-aspartate [extracellular space] <-> L-alanyl-L-aspartate [periplasm] | several | - | - | -
L-alanyl-L-aspartate transport via ABC system, periplasmatic | L-alanyl-L-aspartate [periplasm] + ATP [cytosol] + H2O [cytosol] -> ADP [cytosol] + L-alanyl-L-aspartate [cytosol] + H+ [cytosol] + phosphate [cytosol] | several | - | - | -
L-alanyl-L-glutamine diffusion extracellular to periplasm | L-alanyl-L-glutamine [extracellular space] <-> L-alanyl-L-glutamine [periplasm] | several | - | - | -
L-alanyl-L-glutamine transport via ABC system, periplasmatic | L-alanyl-L-glutamine [periplasm] + ATP [cytosol] + H2O [cytosol] -> ADP [cytosol] + L-alanyl-L-glutamine [cytosol] + H+ [cytosol] + phosphate [cytosol] | several | - | - | -
L-alanyl-L-glutamate diffusion extracellular to periplasm | L-alanyl-L-glutamate [extracellular space] <-> L-alanyl-L-glutamate [periplasm] | several | - | - | -
L-alanyl-L-glutamate transport via ABC system, periplasmatic | L-alanyl-L-glutamate [periplasm] + ATP [cytosol] + H2O [cytosol] -> ADP [cytosol] + L-alanyl-L-glutamate [cytosol] + H+ [cytosol] + phosphate [cytosol] | several | - | - | -
L-alanylglycine diffusion extracellular to periplasm | L-alanylglycine [extracellular space] <-> L-alanylglycine [periplasm] | several | - | - | -
L-alanylglycine transport via ABC system, periplasmatic | L-alanylglycine [periplasm] + ATP [cytosol] + H2O [cytosol] -> ADP [cytosol] + L-alanylglycine [cytosol] + H+ [cytosol] + phosphate [cytosol] | several | - | - | -
L-alanyl-L-histidine diffusion extracellular to periplasm | L-alanyl-L-histidine [extracellular space] <-> L-alanyl-L-histidine [periplasm] | several | - | - | -
L-alanyl-L-histidine transport via ABC system, periplasmatic | L-alanyl-L-histidine [periplasm] + ATP [cytosol] + H2O [cytosol] -> ADP [cytosol] + L-alanyl-L-histidine [cytosol] + H+ [cytosol] + phosphate [cytosol] | several | - | - | -
L-alanyl-L-leucine diffusion extracellular to periplasm | L-alanyl-L-leucine [extracellular space] <-> L-alanyl-L-leucine [periplasm] | several | - | - | -
L-alanyl-L-leucine transport via ABC system, periplasmatic | L-alanyl-L-leucine [periplasm] + ATP [cytosol] + H2O [cytosol] -> ADP [cytosol] + L-alanyl-L-leucine [cytosol] + H+ [cytosol] + phosphate [cytosol] | several | - | - | -
L-alanyl-L-threonine diffusion extracellular to periplasm | L-alanyl-L-threonine [extracellular space] <-> L-alanyl-L-threonine [periplasm] | several | - | - | -
L-alanyl-L-threonine transport via ABC system, periplasmatic | L-alanyl-L-threonine [periplasm] + ATP [cytosol] + H2O [cytosol] -> ADP [cytosol] + L-alanyl-L-threonine [cytosol] + H+ [cytosol] + phosphate [cytosol] | several | - | - | -
D-alanine diffusion extracellular to periplasm | D-alanine [extracellular space] <-> D-alanine [periplasm] | several | - | - | -
D-Alanine Transport via Proton Symport, periplasmatic | D-alanine [periplasm] + H+ [periplasm] <-> D-alanine [cytosol] + H+ [cytosol] | several | - | - | -
L-alanine diffusion extracellular to periplasm | L-alanine [extracellular space] <-> L-alanine [periplasm] | several | - | - | -
Transport of Alanine via Pat4, periplasmatic | L-alanine [periplasm] <-> L-alanine [cytosol] | several | - | - | -
Allantoin diffusion extracellular to periplasm | Allantoin [extracellular space] <-> Allantoin [periplasm] | several | - | - | -
Allatoin transport in via proton symport, periplasmatic | Allantoin [periplasm] + H+ [periplasm] <-> Allantoin [cytosol] + H+ [cytosol] | several | - | - | -
4-Hydroxyalprazolam Glucuronide diffusion extracellular to periplasm | 4-Hydroxyalprazolam Glucuronide [extracellular space] <-> 4-Hydroxyalprazolam Glucuronide [periplasm] | several | - | - | -
Glucuronate transport in via proton symport 4-Hydroxyalprazolam Glucuronide, periplasmatic | 4-Hydroxyalprazolam Glucuronide [periplasm] + H+ [periplasm] -> 4-Hydroxyalprazolam Glucuronide [cytosol] + H+ [cytosol] | several | - | - | -
beta-glucuronidase reaction product export 4-Hydroxyalprazolam, periplasmatic | 4-Hydroxyalprazolam [cytosol] -> 4-Hydroxyalprazolam [periplasm] | several | - | - | -
4-Hydroxyalprazolam diffusion extracellular to periplasm | 4-Hydroxyalprazolam [extracellular space] <-> 4-Hydroxyalprazolam [periplasm] | several | - | - | -
Alpha-Hydroxyalprazolam Glucuronide diffusion extracellular to periplasm | Alpha-Hydroxyalprazolam Glucuronide [extracellular space] <-> Alpha-Hydroxyalprazolam Glucuronide [periplasm] | several | - | - | -
Glucuronate transport in via proton symport Alpha-Hydroxyalprazolam Glucuronide, periplasmatic | Alpha-Hydroxyalprazolam Glucuronide [periplasm] + H+ [periplasm] -> Alpha-Hydroxyalprazolam Glucuronide [cytosol] + H+ [cytosol] | several | - | - | -
beta-glucuronidase reaction product export Alpha-Hydroxyalprazolam, periplasmatic | Alpha-Hydroxyalprazolam [cytosol] -> Alpha-Hydroxyalprazolam [periplasm] | several | - | - | -
Alpha-Hydroxyalprazolam diffusion extracellular to periplasm | Alpha-Hydroxyalprazolam [extracellular space] <-> Alpha-Hydroxyalprazolam [periplasm] | several | - | - | -
Desmethylalfentanil Glucuronide (AM14 Glucuronide) diffusion extracellular to periplasm | Desmethylalfentanil Glucuronide (AM14 Glucuronide) [extracellular space] <-> Desmethylalfentanil Glucuronide (AM14 Glucuronide) [periplasm] | several | - | - | -
Glucuronate transport in via proton symport Desmethylalfentanil Glucuronide (AM14 Glucuronide), periplasmatic | Desmethylalfentanil Glucuronide (AM14 Glucuronide) [periplasm] + H+ [periplasm] -> Desmethylalfentanil Glucuronide (AM14 Glucuronide) [cytosol] + H+ [cytosol] | several | - | - | -
beta-glucuronidase reaction product export Desmethylalfentanil (AM14), periplasmatic | Desmethylalfentanil (AM14) [cytosol] -> Desmethylalfentanil (AM14) [periplasm] | several | - | - | -